Pathway: Phagosome - Patella vulgata (common limpet)
KEGG pathway pvul04145
Organism: Patella vulgata (common limpet) (Eukaryotes > Animals > other Protostomes > Mollusks)
Derived from the reference map by orthology, which does not show that the pathway is active here.
Only part of this genome's gene assignments is listed here.
Class: Cellular Processes > Transport and catabolism

Interactions and regulation (reference wiring, genes placed by orthology)
- 126832587 [RAB5B] binds 126817871 [PIK3C3].
- The complex of 126825090 [DYNC1H]/126821869 [DYNC1I]/126816038 [DYNC1LI] + 126828692 [RAB7A] binds the complex of 126808908 [TUBA] group (126808908 [TUBA], 126808909 [TUBA], 126808914 [TUBA], 126811356 [TUBA], 126811357 [TUBA], 126829352 [TUBA], 126830782 [TUBA], 126832004 [TUBA], 126832008 [TUBA], 126832009 [TUBA], 126832460 [TUBA], 130010233 [TUBA], 130010477 [TUBA], 130010730 [TUBA], 130010753 [TUBA]) + 126810056 [TUBB] group (126810056 [TUBB], 126811511 [TUBB], 126814220 [TUBB], 126830519 [TUBB], 126831063 [TUBB], 126832032 [TUBB], 126832043 [TUBB], 126832052 [TUBB], 126832061 [TUBB], 126832082 [TUBB]).
- 126808908 [TUBA] group binds 126810056 [TUBB] group.

Genes
- 126817871: phosphatidylinositol 3-kinase catalytic subunit type 3 isoform X1 [K00914; EC 2.7.1.137]
- 126827113: phosphatidylinositol 4,5-bisphosphate 3-kinase catalytic subunit alpha isoform [K00922; EC 2.7.1.153]
- 126828513: phosphatidylinositol 4,5-bisphosphate 3-kinase catalytic subunit beta isoform [K00922; EC 2.7.1.153]
- 126814354: alkaline phosphatase, tissue-nonspecific isozyme [K01077; EC 3.1.3.1]
- 126828344: alkaline phosphatase isoform X1 [K01077; EC 3.1.3.1]
- 126824820: cathepsin B [K01363; EC 3.4.22.1]
- 126825638: cathepsin D [K01379; EC 3.4.23.5]
- 126808440: V-type H+-transporting ATPase subunit H [K02144]
- 126829951: V-type H+-transporting ATPase subunit A [K02145; EC 7.1.2.2]
- 126816469: V-type H+-transporting ATPase subunit d [K02146]
- 126815893: V-type H+-transporting ATPase subunit B [K02147]
- 126824751: V-type H+-transporting ATPase subunit C [K02148]
- 126820840: V-type H+-transporting ATPase subunit D [K02149]
- 126831112: V-type H+-transporting ATPase subunit E [K02150]
- 126825446: V-type H+-transporting ATPase subunit G [K02152]
- 126816405: V-type H+-transporting ATPase subunit e [K02153]
- 126809488: V-type proton ATPase 116 kDa subunit a 1 [K02154]
- 126829340: V-type H+-transporting ATPase 16kDa proteolipid subunit [K02155]
- 126818331: phosphatidylinositol 3-kinase regulatory subunit alpha isoform X1 [K02649]
- 126818333: phosphatidylinositol 3-kinase regulatory subunit gamma [K02649]
- 126818334: phosphatidylinositol 3-kinase regulatory subunit gamma isoform X2 [K02649]
- 126826842: V-type H+-transporting ATPase 21kDa proteolipid subunit [K03661]
- 126828209: V-type H+-transporting ATPase S1 subunit [K03662]
- 126812443: ras-related C3 botulinum toxin substrate 1 [K04392]
- 126831683: ras-related C3 botulinum toxin substrate 2 [K04392]
- 126818144: thrombospondin-4 [K04659]
- 126808882: actin, adductor muscle [K05692]
- 126819441: actin, cytoplasmic-like [K05692]
- 126831642: integrin beta-1 isoform X1 [K05719]
- 126831903: integrin beta-1 [K05719]
- 126832401: integrin beta-PS [K05719]
- 126818958: tyrosine-protein kinase SYK [K05855; EC 2.7.10.2]
- 126831533: integrin alpha-V isoform X4 [K06487]
- 126821148: macrophage mannose receptor 1 [K06560]
- 126808908: tubulin alpha-1 chain [K07374]
- 126808909: tubulin alpha-1 chain-like [K07374]
- 126808914: tubulin alpha-1A chain-like [K07374]
- 126811356: tubulin alpha-2/alpha-4 chain [K07374]
- 126811357: tubulin alpha-2/alpha-4 chain [K07374]
- 126829352: LOW QUALITY PROTEIN: tubulin alpha-2/alpha-4 chain-like [K07374]
- 126830782: tubulin alpha-2/alpha-4 chain [K07374]
- 126832004: tubulin alpha-1D chain isoform X1 [K07374]
- 126832008: tubulin alpha-1A chain [K07374]
- 126832009: tubulin alpha-1C chain [K07374]
- 126832460: tubulin alpha-1A chain [K07374]
- 130010233: tubulin alpha-1 chain-like [K07374]
- 130010477: tubulin alpha-2/alpha-4 chain-like [K07374]
- 130010730: tubulin alpha-2/alpha-4 chain-like [K07374]
- 130010753: tubulin alpha-2/alpha-4 chain-like [K07374]
- 126810056: tubulin beta chain-like [K07375]
- 126811511: tubulin beta chain [K07375]
- 126814220: tubulin beta-4B chain isoform X1 [K07375]
- 126830519: tubulin beta-4B chain isoform X1 [K07375]
- 126831063: tubulin beta chain [K07375]
- 126832032: tubulin beta chain [K07375]
- 126832043: tubulin beta chain-like [K07375]
- 126832052: tubulin beta chain-like [K07375]
- 126832061: tubulin beta chain-like [K07375]
- 126832082: tubulin beta chain-like [K07375]
- 126816890: ras-related protein Rab-27A isoform X1 [K07885]
- 126832587: ras-related protein Rab-5B [K07888]
- 126828692: ras-related protein Rab-7a [K07897; EC 3.6.5.2]
- 126815709: cytochrome b-245 light chain isoform X1 [K08009]
- 126830555: calnexin isoform X1 [K08054]
- 126817726: calreticulin [K08057]
- 126831573: beclin-1 [K08334]
- 126827380: ubiquitin-like modifier-activating enzyme ATG7 isoform X1 [K08337]
- 126812267: autophagy protein 5 [K08339]
- 126816273: cysteine protease ATG4B isoform X1 [K08342; EC 3.4.22.-]
- 126817345: cysteine protease atg4da [K08342; EC 3.4.22.-]
- 126820998: ubiquitin-like-conjugating enzyme ATG3 isoform X1 [K08343]
- 126818338: syntaxin-7 isoform X1 [K08488]
- 126816571: syntaxin-18 [K08492]
- 126812304: vesicle-associated membrane protein 7 [K08515]
- 126829592: vesicle-associated membrane protein 7 [K08515]
- 126829365: vesicle-trafficking protein SEC22b [K08517]
- 126831868: protein transport protein Sec61 subunit beta [K09481]
- 126828653: cation-dependent mannose-6-phosphate receptor [K10089]
- 126832615: ficolin [K10104]
- 126823654: toll-like receptor 7 [K10159]
- 126823656: toll-like receptor 7 [K10159]
- 126825506: toll-like receptor 13 [K10159]
- 126811810: toll-like receptor 4 [K10160]
- 126815029: toll-like receptor 4 isoform X1 [K10160]
- 126817967: toll-like receptor 4 [K10160]
- 126820929: toll-like receptor 4 [K10160]
- 126821986: toll-like receptor 4 [K10160]
- 126823795: toll-like receptor 4 [K10160]
- 126824198: toll-like receptor 4 [K10160]
- 126825316: toll-like receptor 4 isoform X1 [K10160]
- 126825358: toll-like receptor 4 [K10160]
- 126825090: dynein cytoplasmic 1 heavy chain [K10413]
- 126821869: dynein cytoplasmic 1 intermediate chain [K10415]
- 126816038: cytoplasmic dynein 1 light intermediate chain 2 isoform X1 [K10416]
- 126822237: dynein cytoplasmic 2 light intermediate chain [K10417]
- 126814433: dynein light chain roadblock-type 2 [K10419]
- 126831552: dynactin 2 [K10424]
- 126818816: dynactin 3 [K10425]
- 126827676: dynactin 4 [K10426]
- 126810805: dynactin 5 [K10427]
- 126815469: dynactin 6 [K10428]
- 126825188: microtubule-associated proteins 1A/1B light chain 3B [K10435]
- 126814675: myeloperoxidase isoform X1 [K10789; EC 1.11.2.2]
- 126815268: myeloperoxidase [K10789; EC 1.11.2.2]
- 126818155: chorion peroxidase isoform X1 [K10789; EC 1.11.2.2]
- 126821861: protein transport protein Sec61 subunit alpha [K10956]
- 126815372: aminopeptidase N [K11140; EC 3.4.11.2]
- 126817098: hepatocyte growth factor-regulated tyrosine kinase substrate [K12182]
- 126823850: nitric oxide synthase, brain [K13240; EC 1.14.13.39]
- 126815790: centractin [K16575]
- 126821819: actin-related protein 10 [K16576]
- 126812681: autophagy-related protein 16-1 [K17890]
- 126821410: run domain Beclin-1-interacting and cysteine-rich domain-containing protein isoform X1 [K19330]
- 126825143: rab5 GDP/GTP exchange factor [K20131]
- 126815691: oxysterol-binding protein-related protein 1 isoform X1 [K20174]
- 126824098: vacuolar protein sorting-associated protein 11 homolog [K20179]
- 126822285: vacuolar protein sorting-associated protein 16 homolog [K20180]
- 130013102: vacuolar protein sorting-associated protein 18 homolog [K20181]
- 126825708: vacuolar protein sorting-associated protein 33A isoform X1 [K20182]
- 126821344: vam6/Vps39-like protein [K20183]
- 126831458: vacuolar protein sorting-associated protein 41 homolog [K20184]
- 126827748: vacuolar fusion protein MON1 homolog A [K20195]
- 126831272: UV radiation resistance-associated gene protein isoform X1 [K21249]
- 126810316: cytochrome b-245 heavy chain [K21421; EC 1.-.-.-]
- 126824718: voltage-gated hydrogen channel 1 [K22644]
- 126812278: vacuolar fusion protein CCZ1 homolog [K27045]
- 126812149: GTPase-activating protein and VPS9 domain-containing protein 1 [K27566]
